L-rhamnose degradation in Novipirellula aureliae

Class: Carbohydrate degradation. Proteins placed by automatic annotation (unreviewed entries).

Sub-pathway: glycerone phosphate from L-rhamnose
Step 1 of 3: L-rhamnose isomerase (EC 5.3.1.14). Genes: rhaA (Q31b_23790, A0A5C6E349)
  L-rhamnopyranose = L-rhamnulose [RHEA:23160]
